Citric Acid Cycle in Succinispira mobilis DSM 6222
Subsystem of EMBL GEMs Succinispira mobilis DSM 6222, a genome-scale metabolic model of Succinispira mobilis DSM 6222. It holds 3 reactions and 8 genes.
The model file names no subsystems; reactions are grouped by the subsystem or pathway that their identifiers have in BiGG, VMH, KEGG or MetaCyc, so a group may be only a fragment of its pathway.

reaction | equation | compartment | EC | gene rule | PMID
Citrate lyase | Citrate => Acetate + Oxaloacetate | cytosol | 4.1.3.6 | (WP_019879109.1 and WP_019879110.1 and WP_019879111.1) or (WP_019879109.1 and WP_019879110.1 and WP_019880431.1) or (WP_019879109.1 and WP_019879111.1 and WP_019880432.1) or (WP_019879109.1 and WP_019880431.1 and WP_019880432.1) | -
Malate dehydrogenase | L-Malate + NAD+ <=> H+ + NADH + Oxaloacetate | cytosol | 1.1.1.37 | WP_019878950.1 | -
Fumarase | Fumarate + H2O <=> L-Malate | cytosol | 4.2.1.2 | WP_019879533.1 and WP_019879534.1 | -